KBase model GCF_000014005.1: Histidine metabolism
Organism: Candidatus Koribacter versatilis Ellin345
15 reactions and 15 genes.
The model file names no subsystems; reactions are grouped by the subsystem or pathway that their identifiers have in BiGG, VMH, KEGG or MetaCyc, so a group may be only a fragment of its pathway.

1. 5-Amino-2-oxopentanoate:2-oxoglutarate aminotransferase (rxn02320_c0), EC 2.6.1.9
   2-Oxoglutarate + L-histidinol-phosphate <-> L-Glutamate + imidazole acetol-phosphate  (cytosol)
   Genes: ACID345_RS19070 and ACID345_RS20010

2. 5-Formiminotetrahydrofolate:L-glutamate N-formiminotransferase (rxn01641_c0), EC 2.1.2.5
   L-Glutamate + 5-Formiminotetrahydrofolate <-> Tetrahydrofolate + N-Formimino-L-glutamate  (cytosol)
   Genes: ACID345_RS10965

3. 1-(5-phospho-D-ribosyl)-ATP:diphosphate phospho-alpha-D-ribosyl-transferase (rxn00789_c0), EC 2.4.2.17
   ATP + PRPP -> PPi + H+ + Phosphoribosyl-ATP  (cytosol)
   Genes: ACID345_RS19060

4. Phosphoribosyl-ATP pyrophosphohydrolase (rxn02834_c0), EC 3.6.1.31
   H2O + Phosphoribosyl-ATP -> PPi + 2 H+ + Phosphoribosyl-AMP  (cytosol)
   Genes: ACID345_RS19055

5. 1-(5-phospho-D-ribosyl)-AMP 1,6-hydrolase (rxn02835_c0), EC 3.5.4.19
   H2O + Phosphoribosyl-AMP <-> phosphoribosylformiminoaicar-phosphate  (cytosol)
   Genes: ACID345_RS19055

6. N-(5'-Phospho-D-ribosylformimino)-5-amino-1- (5''-phospho-D-ribosyl)-4-imidazolecarboxamide ketol-isomerase (rxn03175_c0), EC 5.3.1.16
   H+ + phosphoribosylformiminoaicar-phosphate <-> phosphoribulosylformimino-AICAR-phosphate  (cytosol)
   Genes: ACID345_RS19090

7. Imidazole-glycerol-3-phosphate synthase (rxn03135_c0), EC 2.4.2.-, 4.1.3.-, 4.3.2.10
   L-Glutamine + phosphoribulosylformimino-AICAR-phosphate -> L-Glutamate + 2 H+ + D-erythro-imidazol-glycerol-phosphate + AICAR  (cytosol)
   Genes: ACID345_RS19080 and ACID345_RS19085

8. D-erythro-1-(Imidazol-4-yl)glycerol 3-phosphate hydro-lyase (rxn02473_c0), EC 4.2.1.19
   D-erythro-imidazol-glycerol-phosphate -> H2O + imidazole acetol-phosphate  (cytosol)
   Genes: ACID345_RS19075

9. 4-imidazolone-5-propanoate amidohydrolase (rxn01642_c0), EC 3.5.2.7
   H2O + H+ + 4-Imidazolone-5-propanoate -> N-Formimino-L-glutamate  (cytosol)
   Genes: ACID345_RS05380

10. Imidazole acetaldehyde:NAD+ oxidoreductase (rxn02853_c0), EC 1.2.1.3
   H2O + NAD + Imidazole acetaldehyde -> NADH + 2 H+ + 4-Imidazoleacetate  (cytosol)
   Genes: ACID345_RS07110 and ACID345_RS07895

11. 4,5-Dihydro-4-oxo-5-imidazolepropanoate hydro-lyase (rxn02085_c0), EC 4.2.1.49
   H+ + 4-Imidazolone-5-propanoate <-> H2O + Urocanate  (cytosol)
   Genes: ACID345_RS05375

12. L-Histidinol-phosphate phosphohydrolase (rxn02160_c0), EC 3.1.3.15
   H2O + L-histidinol-phosphate -> Phosphate + L-Histidinol  (cytosol)

13. L-Histidinol:NAD+ oxidoreductase (rxn02159_c0), EC 1.1.1.23
   NAD + L-Histidinol <-> NADH + H+ + L-Histidinal  (cytosol)
   Genes: ACID345_RS19065

14. L-Histidinal:NAD+ oxidoreductase (rxn00863_c0), EC 1.1.1.23
   H2O + NAD + L-Histidinal -> NADH + 2 H+ + L-Histidine  (cytosol)
   Genes: ACID345_RS19065

15. L-histidine ammonia-lyase (urocanate-forming) (rxn00867_c0), EC 4.3.1.3
   L-Histidine -> NH3 + Urocanate  (cytosol)
   Genes: ACID345_RS07260

Genes: ACID345_RS19070, ACID345_RS20010, ACID345_RS07260, ACID345_RS19060, ACID345_RS19065, ACID345_RS19055, ACID345_RS19090, ACID345_RS05380, ACID345_RS19080, ACID345_RS19085, ACID345_RS07110, ACID345_RS07895, ACID345_RS05375, ACID345_RS19075, ACID345_RS10965